L-rhamnose degradation in Kluyvera genomosp. 2

Class: Carbohydrate degradation. Proteins placed by automatic annotation (unreviewed entries).

Sub-pathway: glycerone phosphate from L-rhamnose
Step 1 of 3: L-rhamnose isomerase (EC 5.3.1.14). Genes: rhaA (C8256_18590, A0A2T2XYG9)
  L-rhamnopyranose = L-rhamnulose [RHEA:23160]
Step 2 of 3: rhamnulokinase (EC 2.7.1.5). Genes: rhaB (C8256_18595, A0A2T2XYG8)
  L-rhamnulose + ATP = L-rhamnulose 1-phosphate + ADP + H(+) [RHEA:20117]
Step 3 of 3: rhamnulose-1-phosphate aldolase (EC 4.1.2.19). Genes: rhaD (C8256_18585, A0A2T2XYE0)
  L-rhamnulose 1-phosphate = (S)-lactaldehyde + dihydroxyacetone phosphate [RHEA:19689]
